Carbon fixation pathways in prokaryotes in Thermococcus sp. AM4
Subsystem of Path2Models BMID000000141656, a genome-scale metabolic model of Thermococcus sp. AM4. It holds 17 reactions and 38 genes.
The model assigns no subsystems; reactions are grouped by the KEGG pathway of their KEGG reaction, so a group may be only a fragment of its pathway. Arrows are two-way because the pipeline did not curate directions.

- H2O + fumarate(2-) ⇌ (S)-malate in the intracellular. (S)-malate hydro-lyase (fumarate-forming) (EC 4.2.1.2), encoded by TAM4_RS09495 [TAM4_1288] or TAM4_RS09500 [TAM4_1379] or MetaCyc_GJBA_926_MONOMER.
- H(+) + NADH(2-) + oxaloacetate ⇌ NAD(+) + (S)-malate in the intracellular. (S)-malate:NAD+ oxidoreductase (EC 1.1.1.299, 1.1.1.37, 1.1.1.38), no gene assigned.
- CoA + acetoacetyl-CoA(4-) ⇌ 2 acetyl-CoA(4-) in the intracellular. Acetyl-CoA:acetyl-CoA C-acetyltransferase (EC 2.3.1.16, 2.3.1.9), encoded by TAM4_RS10395 [TAM4_466].
- H(+) + CO(2) + reduced ferredoxin + acetyl-CoA(4-) ⇌ CoA + oxidized ferredoxin + pyruvate in the intracellular. pyruvate:ferredoxin 2-oxidoreductase (CoA-acetylating) (EC 1.2.7.-, 1.2.7.1), encoded by TAM4_RS09155 [TAM4_1107] or porA [TAM4_1335] or porB [TAM4_1386] or porD [TAM4_1397] or TAM4_RS09140 [TAM4_1398] or porA [TAM4_1460] or MetaCyc_GJBA_1823_MONOMER or MetaCyc_GJBA_1824_MONOMER.
- 2 H(+) + CO(2) + 2 reduced ferredoxin + succinyl-CoA(5-) ⇌ CoA + 2 oxidized ferredoxin + 2-oxoglutarate in the intracellular. 2-oxoglutarate:ferredoxin oxidoreductase (decarboxylating) (EC 1.2.7.3), encoded by TAM4_RS03745 [TAM4_1869] or TAM4_RS03765 [TAM4_1882] or TAM4_RS03720 [TAM4_1911] or TAM4_RS03760 [TAM4_1941] or TAM4_RS03770 [TAM4_2091] or TAM4_RS03730 [TAM4_2160] or TAM4_RS03725 [TAM4_2188].
- CO(2) + reduced ferredoxin ⇌ oxidized ferredoxin + H2O + carbon monoxide(1+) in the intracellular. carbon-monoxide,water:ferredoxin oxidoreductase (EC 1.2.7.4), encoded by TAM4_RS10005 [TAM4_1054] or cooS [TAM4_1067] or cooS [TAM4_582].
- pyruvate + ATP + bicarbonate ⇌ H(+) + oxaloacetate + ADP + phosphate in the intracellular. Pyruvate:carbon-dioxide ligase (ADP-forming) (EC 6.4.1.1), encoded by TAM4_RS05635 [TAM4_1788] or TAM4_RS07235 [TAM4_214] or MetaCyc_GJBA_1124_MONOMER.
- H(+) + oxaloacetate + phosphate ⇌ CO(2) + H2O + phosphoenolpyruvate in the intracellular. phosphate:oxaloacetate carboxy-lyase (adding phosphate;phosphoenolpyruvate-forming) (EC 4.1.1.31), encoded by TAM4_RS05760 [TAM4_1562].
- formate + NADP(+) ⇌ CO(2) + NADPH in the intracellular. formate:NADP+ oxidoreductase (EC 1.2.1.2, 1.2.1.43), encoded by TAM4_RS09075 [TAM4_1110] or fdhF [TAM4_610] or MetaCyc_GJBA_1813_MONOMER or MetaCyc_GJBA_2256_MONOMER.
- H2O + pyruvate + ATP ⇌ 2 H(+) + AMP + phosphoenolpyruvate + phosphate in the intracellular. ATP:pyruvate,water phosphotransferase (EC 2.7.9.2), encoded by ppsA [TAM4_928] or pyk [TAM4_1686] or MetaCyc_GJBA_351_MONOMER.
- diphosphate(3-) + AMP + acetyl-CoA(4-) ⇌ CoA + acetate + ATP in the intracellular. Acetate:CoA ligase (AMP-forming) (EC 6.2.1.1), encoded by acs [TAM4_1436] or MetaCyc_GJBA_1785_MONOMER.
- succinyl-CoA(5-) ⇌ (R)-methylmalonyl-CoA(5-) in the intracellular. (R)-Methylmalonyl-CoA CoA-carbonylmutase (EC 5.4.99.2), encoded by TAM4_RS05260 [TAM4_1527] or TAM4_RS06685 [TAM4_240].
- (R)-methylmalonyl-CoA(5-) ⇌ (S)-methylmalonyl-CoA(5-) in the intracellular. Methylmalonyl-CoA epimerase (EC 5.1.99.1), encoded by mce [TAM4_345].
- ATP + formate + (6S)-5,6,7,8-tetrahydrofolate ⇌ 10-formyltetrahydrofolate(2-) + ADP + phosphate in the intracellular. Formate:tetrahydrofolate ligase (ADP-forming) (EC 3.5.4.9, 6.3.4.3), encoded by purT [TAM4_553].
- H2O + (6R)-5,10-methenyltetrahydrofolate ⇌ H(+) + 10-formyltetrahydrofolate(2-) in the intracellular. 5,10-Methenyltetrahydrofolate 5-hydrolase (decyclizing) (EC 3.5.4.9, 6.3.4.3), no gene assigned.
- H2O + cis-aconitate(3-) ⇌ citrate in the intracellular. citrate hydro-lyase (cis-aconitate-forming) (EC 4.2.1.3, 4.2.1.4), encoded by MetaCyc_GJBA_427_MONOMER.
- (6R)-5,10-methylenetetrahydrofolate + NADP(+) ⇌ (6R)-5,10-methenyltetrahydrofolate + NADPH in the intracellular. 5,10-methylenetetrahydrofolate:NADP+ oxidoreductase (EC 1.5.1.5), no gene assigned.

Genes: TAM4_RS09155, porA, porB, porD, TAM4_RS09140, MetaCyc_GJBA_1823_MONOMER, MetaCyc_GJBA_1824_MONOMER, acs, MetaCyc_GJBA_1785_MONOMER, TAM4_RS03745, TAM4_RS03765, TAM4_RS03720, TAM4_RS03760, TAM4_RS03770, TAM4_RS03730, TAM4_RS03725, TAM4_RS09495, TAM4_RS09500, MetaCyc_GJBA_926_MONOMER, TAM4_RS05635, TAM4_RS07235, MetaCyc_GJBA_1124_MONOMER, TAM4_RS10395, TAM4_RS05260, TAM4_RS06685, mce, ppsA, pyk, MetaCyc_GJBA_351_MONOMER, TAM4_RS10005, cooS, purT, TAM4_RS05760, TAM4_RS09075, fdhF, MetaCyc_GJBA_1813_MONOMER, MetaCyc_GJBA_2256_MONOMER, MetaCyc_GJBA_427_MONOMER